Organism: Dentipellis fragilis. Proteins placed by automatic annotation (unreviewed entries).

Member: pyridoxal 5'-phosphate synthase (glutamine hydrolyzing) (EC 4.3.3.6). Genes: EVG20_g5738 (A0A4Y9YTD8)
  aldehydo-D-ribose 5-phosphate + D-glyceraldehyde 3-phosphate + L-glutamine = pyridoxal 5'-phosphate + L-glutamate + phosphate + 3 H2O + H(+) [RHEA:31507]

Pathway: pyridoxal 5'-phosphate biosynthesis (cofactor biosynthesis) in Dentipellis fragilis.
